Terpenoid backbone biosynthesis - Helicobacter cinaedi PAGU611
KEGG pathway hcp00900
Organism: Helicobacter cinaedi PAGU611 (Prokaryotes > Bacteria > Campylobacterota > Helicobacter)
Derived from the reference map by orthology, which does not show that the pathway is active here.
Class: Metabolism > Metabolism of terpenoids and polyketides

Terpenoids, also known as isoprenoids, are a large class of natural products consisting of isoprene (C5) units. There are two biosynthetic pathways, the mevalonate pathway and the non-mevalonate pathway or the MEP/DOXP pathway, for the terpenoid building blocks: isopentenyl diphosphate (IPP) and dimethylallyl diphosphate (DMAPP). The action of prenyltransferases then generates higher-order building blocks: geranyl diphosphate (GPP), farsenyl diphosphate (FPP), and geranylgeranyl diphosphate (GGPP), which are the precursors of monoterpenoids (C10), sesquiterpenoids (C15), and diterpenoids (C20), respectively. Condensation of these building blocks gives rise to the precursors of sterols (C30) and carotenoids (C40). The MEP/DOXP pathway is absent in higher animals and fungi, but in green plants the MEP/DOXP and mevalonate pathways co-exist in separate cellular compartments. The MEP/DOXP pathway, operating in the plastids, is responsible for the formation of essential oil monoterpenes and linalyl acetate, some sesquiterpenes, diterpenes, and carotenoids and phytol. The mevalonate pathway, operating in the cytosol, gives rise to triterpenes, sterols, and most sesquiterpenes.

C5 isoprenoid biosynthesis, non-mevalonate pathway (module M00096, partly present)
(1) D-Glyceraldehyde 3-phosphate + Pyruvate <=> 1-Deoxy-D-xylulose 5-phosphate. Pyruvate + D-Glyceraldehyde 3-phosphate <=> 1-Deoxy-D-xylulose 5-phosphate + CO2 (R05636, EC 2.2.1.7). Catalysed by 1-deoxy-D-xylulose-5-phosphate synthase: dxs (HCN_0318).
(2) 1-Deoxy-D-xylulose 5-phosphate => 2-C-Methyl-D-erythritol 4-phosphate. 2-C-Methyl-D-erythritol 4-phosphate + NADP+ <=> 1-Deoxy-D-xylulose 5-phosphate + NADPH + H+ (R05688, EC 1.1.1.267). Catalysed by 1-deoxy-D-xylulose-5-phosphate reductoisomerase: dxr (HCN_1615).
(3) 2-C-Methyl-D-erythritol 4-phosphate => 4-(Cytidine 5'-diphospho)-2-C-methyl-D-erythritol. 2-C-Methyl-D-erythritol 4-phosphate + CTP <=> 4-(Cytidine 5'-diphospho)-2-C-methyl-D-erythritol + Diphosphate (R05633, EC 2.7.7.60). Catalysed by 2-C-methyl-D-erythritol 4-phosphate cytidylyltransferase / 2-C-methyl-D-erythritol 2,4-cyclodiphosphate synthase: ispDF (HCN_1573).
(4) 4-(Cytidine 5'-diphospho)-2-C-methyl-D-erythritol => 2-Phospho-4-(cytidine 5'-diphospho)-2-C-methyl-D-erythritol. 4-(Cytidine 5'-diphospho)-2-C-methyl-D-erythritol + ATP <=> 2-Phospho-4-(cytidine 5'-diphospho)-2-C-methyl-D-erythritol + ADP (R05634, EC 2.7.1.148). Catalysed by 4-diphosphocytidyl-2-C-methyl-D-erythritol kinase: HCN_0784.
(5) 2-Phospho-4-(cytidine 5'-diphospho)-2-C-methyl-D-erythritol => 2-C-Methyl-D-erythritol 2,4-cyclodiphosphate. 2-Phospho-4-(cytidine 5'-diphospho)-2-C-methyl-D-erythritol <=> 2-C-Methyl-D-erythritol 2,4-cyclodiphosphate + CMP (R05637, EC 4.6.1.12). Catalysed by 2-C-methyl-D-erythritol 4-phosphate cytidylyltransferase / 2-C-methyl-D-erythritol 2,4-cyclodiphosphate synthase: ispDF.
(6) 2-C-Methyl-D-erythritol 2,4-cyclodiphosphate => 1-Hydroxy-2-methyl-2-butenyl 4-diphosphate. 2-C-Methyl-D-erythritol 2,4-cyclodiphosphate + 2 Reduced ferredoxin <=> 1-Hydroxy-2-methyl-2-butenyl 4-diphosphate + H2O + 2 Oxidized ferredoxin (R08689, EC 1.17.7.1). Catalysed by (E)-4-hydroxy-3-methylbut-2-enyl-diphosphate synthase: ispG (HCN_1695). Alternatively: 1-Hydroxy-2-methyl-2-butenyl 4-diphosphate + H2O + Oxidized flavodoxin <=> 2-C-Methyl-D-erythritol 2,4-cyclodiphosphate + Reduced flavodoxin (R10859, EC 1.17.7.3). Catalysed by (E)-4-hydroxy-3-methylbut-2-enyl-diphosphate synthase: ispG.
(7) 1-Hydroxy-2-methyl-2-butenyl 4-diphosphate => Isopentenyl diphosphate. 1-Hydroxy-2-methyl-2-butenyl 4-diphosphate + 2 Reduced ferredoxin + 2 H+ <=> Isopentenyl diphosphate + 2 Oxidized ferredoxin + H2O (R05884, EC 1.17.7.4). Catalysed by 4-hydroxy-3-methylbut-2-en-1-yl diphosphate reductase: ispH (HCN_1274).
(8) Isopentenyl diphosphate <=> Dimethylallyl diphosphate. Reaction R01123. No gene is listed for this step.

C10-C20 isoprenoid biosynthesis, bacteria (module M00364, partly present)
(1) Dimethylallyl diphosphate + Isopentenyl diphosphate => Geranyl diphosphate. Dimethylallyl diphosphate + Isopentenyl diphosphate <=> Diphosphate + Geranyl diphosphate (R01658, EC 2.5.1.1). Catalysed by farnesyl diphosphate synthase: ispA (HCN_0522).
(2) Geranyl diphosphate + Isopentenyl diphosphate => trans,trans-Farnesyl diphosphate. Geranyl diphosphate + Isopentenyl diphosphate <=> Diphosphate + trans,trans-Farnesyl diphosphate (R02003, EC 2.5.1.10). Catalysed by farnesyl diphosphate synthase: ispA.
(3) trans,trans-Farnesyl diphosphate + Isopentenyl diphosphate => Geranylgeranyl diphosphate. Reaction R02061. No gene is listed for this step.

Further reactions
trans-Anhydromevalonate 5-phosphate => Isopentenyl phosphate. trans-Anhydromevalonate 5-phosphate <=> Isopentenyl phosphate + CO2 (R12895, EC 4.1.1.126). Catalysed by flavin prenyltransferase: ubiD (HCN_1027).
1-Hydroxy-2-methyl-2-butenyl 4-diphosphate => Dimethylallyl diphosphate. Dimethylallyl diphosphate + 2 Oxidized ferredoxin + H2O <=> 1-Hydroxy-2-methyl-2-butenyl 4-diphosphate + 2 Reduced ferredoxin + 2 H+ (R08210, EC 1.17.7.4). Catalysed by 4-hydroxy-3-methylbut-2-en-1-yl diphosphate reductase: ispH.
trans,trans-Farnesyl diphosphate => di-trans,poly-cis-Undecaprenyl diphosphate. trans,trans-Farnesyl diphosphate + 8 Isopentenyl diphosphate <=> di-trans,poly-cis-Undecaprenyl diphosphate + 8 Diphosphate (R06447, EC 2.5.1.31). Catalysed by undecaprenyl diphosphate synthase: HCN_0119.
trans,trans-Farnesyl diphosphate => all-trans-Octaprenyl diphosphate. trans,trans-Farnesyl diphosphate + 5 Isopentenyl diphosphate <=> all-trans-Octaprenyl diphosphate + 5 Diphosphate (R09248, EC 2.5.1.90). Catalysed by octaprenyl-diphosphate synthase: HCN_0882.
